Riboflavin biosynthesis in Clostridium manihotivorum

Class: Cofactor biosynthesis. Proteins placed by automatic annotation (unreviewed entries).

Sub-pathway: 2-hydroxy-3-oxobutyl phosphate from D-ribulose 5-phosphate
Step 1 of 1: 3,4-dihydroxy-2-butanone-4-phosphate synthase (EC 4.1.99.12). Genes: ribB (C1I91_25870, A0A3R5QXS7)
  D-ribulose 5-phosphate = (2S)-2-hydroxy-3-oxobutyl phosphate + formate + H(+) [RHEA:18457]
Step 1 of 1: 3,4-dihydroxy-2-butanone-4-phosphate synthase (EC 4.1.99.12); GTP cyclohydrolase II (EC 3.5.4.25). Genes: ribA (C1I91_03910, A0A3R5V5R0)
  D-ribulose 5-phosphate = (2S)-2-hydroxy-3-oxobutyl phosphate + formate + H(+) [RHEA:18457]
  GTP + 4 H2O = 2,5-diamino-6-hydroxy-4-(5-phosphoribosylamino)-pyrimidine + formate + 2 phosphate + 3 H(+) [RHEA:23704]

Sub-pathway: 5-amino-6-(D-ribitylamino)uracil from GTP
Step 2 of 4: diaminohydroxyphosphoribosylaminopyrimidine deaminase (EC 3.5.4.26); 5-amino-6-(5-phosphoribosylamino)uracil reductase (EC 1.1.1.193). Genes: ribD (C1I91_03905, A0A3R5QR98), ribD (C1I91_25880, A0A410E0F0)
  2,5-diamino-6-hydroxy-4-(5-phosphoribosylamino)-pyrimidine + H2O + H(+) = 5-amino-6-(5-phospho-D-ribosylamino)uracil + NH4(+) [RHEA:21868]
  5-amino-6-(5-phospho-D-ribitylamino)uracil + NADP(+) = 5-amino-6-(5-phospho-D-ribosylamino)uracil + NADPH + H(+) [RHEA:17845]

Sub-pathway: riboflavin from 2-hydroxy-3-oxobutyl phosphate and 5-amino-6-(D-ribitylamino)uracil
Step 1 of 2: 6,7-dimethyl-8-ribityllumazine synthase (EC 2.5.1.78). Genes: ribH (C1I91_25865, A0A3R5QX89)
  (2S)-2-hydroxy-3-oxobutyl phosphate + 5-amino-6-(D-ribitylamino)uracil = 6,7-dimethyl-8-(1-D-ribityl)lumazine + phosphate + 2 H2O + H(+) [RHEA:26152]
